EMBL GEMs Paeniglutamicibacter antarcticus W2: Phosphate and sulfur
Organism: Paeniglutamicibacter antarcticus W2
7 reactions and 1 gene.
The model file names no subsystems; reactions are grouped by the subsystem or pathway that their identifiers have in BiGG, VMH, KEGG or MetaCyc, so a group may be only a fragment of its pathway.

1. FMN dependent monooxygenase  ethanesulfonate
   O2 + Ethanesulfonate + Flavin mononucleotide reduced → Acetaldehyde + FMN + H+ + H2O + Sulfite  (cytosol)
   Genes: WP_068735871.1

2. FmnRD dependent monooxygenase  methanesulfonate
   Methanesulfonate + O2 + Flavin mononucleotide reduced → Formaldehyde + FMN + H+ + H2O + Sulfite  (cytosol)
   Genes: WP_068735871.1

3. FMN dependent monooxygenase  butanesulfonate
   O2 + Butanesulfonate + Flavin mononucleotide reduced → Butanal + FMN + H+ + H2O + Sulfite  (cytosol)
   Genes: WP_068735871.1

4. FMN dependent monooxygenase  hexanesulfonate
   O2 + Flavin mononucleotide reduced + Hexanesulfonate → FMN + H+ + H2O + Sulfite + Hexanal  (cytosol)
   Genes: WP_068735871.1

5. FMN dependent monooxygenase  taurine
   O2 + Taurine + Flavin mononucleotide reduced → FMN + H+ + H2O + Sulfite + Aminoacetaldehyde  (cytosol)
   Genes: WP_068735871.1

6. FMN dependent monooxygenase  sulfoacetate
   O2 + Flavin mononucleotide reduced + Sulfoacetate → FMN + Glyoxylate + H+ + H2O + Sulfite  (cytosol)
   Genes: WP_068735871.1

7. FMN dependent monooxygenase  isethionate
   O2 + Flavin mononucleotide reduced + Isethionate → FMN + Glycolaldehyde + H+ + H2O + Sulfite  (cytosol)
   Genes: WP_068735871.1